UDP-alpha-D-xylose biosynthesis in Nonlabens ponticola

Class: Nucleotide-sugar biosynthesis. Proteins placed by automatic annotation (unreviewed entries).

Other members. Genes: EJ995_02275 (A0A3S9MVA7)
